External stimuli response > carbon dioxide
Oryza sativa ssp. japonica, MapMan bin assignment (PLAZA 5.0)

Identifier: 26.2
Parent bin: External stimuli response
Child terms with annotated genes: External stimuli response > carbon dioxide > sensing and signalling (6)

External stimuli response > carbon dioxide > sensing and signalling (6):
- LOC4326554 (serine/threonine-protein kinase 52)
- LOC4333435 (serine/threonine-protein kinase SAPK10-like)
- LOC4334854 (protein DETOXIFICATION 56)
- LOC4339702 (serine/threonine-protein kinase STY13)
- LOC4341603 (serine/threonine/tyrosine-protein kinase HT1)
- LOC4352660 (serine/threonine-protein kinase SAPK9-like)
